Transport, Outer Membrane in Bradyrhizobium erythrophlei GAS242
Subsystem of EMBL GEMs Bradyrhizobium erythrophlei GAS242, a genome-scale metabolic model of Bradyrhizobium erythrophlei GAS242. It holds 24 reactions and 7 genes.
The model file names no subsystems; reactions are grouped by the subsystem or pathway that their identifiers have in BiGG, VMH, KEGG or MetaCyc, so a group may be only a fragment of its pathway.

1. 3,4DHBZt2 (3_4DHBZt2)
   3,4-Dihydroxybenzoate [extracellular space] ⇌ 3,4-Dihydroxybenzoate [periplasm]
   Genes: WP_079565479.1

2. DHCINM transport via diffusion  extracellular to periplasm (34DHCINMtex)
   3,4-Dihydroxy-trans-cinnamate [extracellular space] ⇌ 3,4-Dihydroxy-trans-cinnamate [periplasm]

3. 3-methylbutanoic acid transport via diffusion (extracellular to periplasm) (3MBtex)
   3-Methylbutanoic acid [extracellular space] ⇌ 3-Methylbutanoic acid [periplasm]
   Genes: WP_079566452.1

4. 4-Hydroxybenzoate transport (extracellular) (4HBZtex)
   4-Hydroxybenzoate [extracellular space] ⇌ 4-Hydroxybenzoate [periplasm]
   Genes: WP_079566452.1

5. Arsenate transporter (extracellular to periplasm) (ASO4tex)
   Arsenate [extracellular space] ⇌ Arsenate [periplasm]
   Genes: WP_079566452.1

6. Benzoate transport via diffusion (extracellular to periplasm) (BZtex)
   Benzoate [extracellular space] ⇌ Benzoate [periplasm]
   Genes: WP_079566452.1

7. Conyferyl alcohol transport via diffusion  extracellular to periplasm (CONFRLtex)
   Coniferol [extracellular space] ⇌ Coniferol [periplasm]

8. Cromate transport via diffusion (extracellular to periplasm) (CRO4tex)
   Chromate [extracellular space] ⇌ Chromate [periplasm]
   Genes: WP_079566452.1

9. Deoxyadenosine transport via diffusion (extracellular to periplasm) (DADNtex)
   Deoxyadenosine [extracellular space] ⇌ Deoxyadenosine [periplasm]

10. Deoxycytidine transport via diffusion (extracellular to periplasm) (DCYTtex)
   Deoxycytidine [extracellular space] ⇌ Deoxycytidine [periplasm]

11. Guanine transport via diffusion (extracellular to periplasm) (GUAtex)
   Guanine [extracellular space] ⇌ Guanine [periplasm]
   Genes: WP_079566452.1

12. 4-hydroxyphenylacetate transport via diffusion (extracellular to periplasm) (HPAtex)
   4-Hydroxyphenylacetate [extracellular space] ⇌ 4-Hydroxyphenylacetate [periplasm]
   Genes: WP_079568070.1

13. Isobutyrate transport via diffusion (extracellular to periplasm) (IBTtex)
   Isobutyrate [extracellular space] ⇌ Isobutyrate [periplasm]
   Genes: WP_079566452.1

14. Inosine transport via diffusion (extracellular to periplasm) (INStex)
   Inosine [extracellular space] ⇌ Inosine [periplasm]

15. KDO(2)-lipid IV A transport via vector (periplasm to extracellular) (K2L4Atex)
   KDO(2)-lipid IV(A) [periplasm] → KDO(2)-lipid IV(A) [extracellular space]

16. Xylt1 (M_Xylt1)
   M-Xylene [extracellular space] ⇌ M-Xylene [periplasm]

17. Oxalate:Formate antiporter (extracellular to periplasm) (OXFOtex)
   Oxalate [extracellular space] ⇌ Oxalate [periplasm]
   Genes: WP_079566452.1

18. T4HCINNM transport via diffusion  extracellular to periplasm (T4HCINNMtex)
   Trans 4 Hydroxycinnamate [extracellular space] ⇌ Trans 4 Hydroxycinnamate [periplasm]

19. Toluene  outer membrane porin transport (TOLtex)
   Toluene [extracellular space] ⇌ Toluene [periplasm]
   Genes: WP_079566452.1

20. Uridine transport via diffusion (extracellular to periplasm) (URItex)
   Uridine [extracellular space] ⇌ Uridine [periplasm]

21. Novobiocin transport via diffusion (extracellular to periplasm) (NOVBCNtex)
   Novobiocin [extracellular space] ⇌ Novobiocin [periplasm]
   Genes: none (spontaneous)

22. Novobiocin transport via TolC system (NOVBCNtpp)
   H+ [periplasm] + Novobiocin [periplasm] → H+ [cytosol] + Novobiocin [extracellular space]
   Genes: (WP_079569410.1 and WP_079572718.1 and WP_079573016.1) or (WP_079569410.1 and WP_079573016.1 and WP_079574185.1)

23. Rifampin transport via diffusion (extracellular to periplasm) (RFAMPtex)
   Rifampin [extracellular space] ⇌ Rifampin [periplasm]
   Genes: none (spontaneous)

24. Rifampin transport via TolC system (RFAMPtpp)
   H+ [periplasm] + Rifampin [periplasm] → H+ [cytosol] + Rifampin [extracellular space]
   Genes: (WP_079569410.1 and WP_079572718.1 and WP_079573016.1) or (WP_079569410.1 and WP_079573016.1 and WP_079574185.1)

Genes: WP_079565479.1, WP_079566452.1, WP_079568070.1, WP_079569410.1, WP_079572718.1, WP_079573016.1, WP_079574185.1